Protein biosynthesis > ribosome biogenesis > rRNA biosynthesis > ITS2 rRNA removal > polynucleotide kinase (GRC3)
Avicennia marina, MapMan bin assignment (PLAZA 5.0)

Identifier: 17.1.1.9.2
Parent bin: Protein biosynthesis > ribosome biogenesis > rRNA biosynthesis > ITS2 rRNA removal

Genes assigned to this bin (1):
- MSTRG.9655
